Organism: Neotabrizicola shimadae N10, genome GCF_019623905.1 (Alphaproteobacteria); 8 of 12 orthologous groups of one pathway present.

- ribA, GTP cyclohydrolase II (COG0807; EC 3.5.4.25): JO391_RS03790 (WP_220662865.1, 364 aa), JO391_RS16160 (WP_220661470.1, 360 aa)
- ArfB, 2-amino-5-formylamino-6-ribosylaminopyrimidin-4-one 5'-monophosphate deformylase (COG1402; EC 3.5.1.102): JO391_RS15350 (WP_220661323.1, 264 aa)
- RibD1, Diaminohydroxyphosphoribosylaminopyrimidine deaminase (COG0117; EC 3.5.4.26): JO391_RS10985 (WP_220664532.1, 358 aa)
- RibD2, 5-amino-6-(5-phosphoribosylamino)uracil reductase (COG1985; EC 1.1.1.193): JO391_RS10985 (WP_220664532.1, 358 aa)
- RibB, 3,4-dihydroxy-2-butanone 4-phosphate synthase (COG0108; EC 4.1.99.12): JO391_RS03790 (WP_220662865.1, 364 aa)
- RibE, 6,7-dimethyl-8-ribityllumazine synthase (COG0054; EC 2.5.1.78): JO391_RS03795 (WP_220662866.1, 166 aa)
- RibC, Riboflavin synthase (COG0307; EC 2.5.1.9): JO391_RS03780 (WP_220662863.1, 200 aa)
- RibF1, FAD synthase (COG0196; EC 2.7.7.2): JO391_RS01135 (WP_220662387.1, 307 aa)
Not found in this genome: gch3 (COG2429), RibCA (COG1731), RifK (COG1339), RibL (COG0615)

Pathway or system: Riboflavin/FAD biosynthesis.
